Organism: Avicennia marina
Source: MapMan bin assignment (PLAZA 5.0)

Genes assigned to this bin (1):
- MSTRG.1224

MapMan bin: Cell cycle organisation > organelle division > plastid division > FtsZ ring placement > assembly regulator (ARC6)
Identifier: 13.6.1.2.5
Parent bin: Cell cycle organisation > organelle division > plastid division > FtsZ ring placement
